MapMan bin: DNA damage response > mismatch repair (MMR) > MSH2-x mismatch repair heterodimer components > component MSH7
Species: Tripterygium wilfordii
Database: MapMan bin assignment (PLAZA 5.0)
Identifier: 14.7.1.4
Parent bin: DNA damage response > mismatch repair (MMR) > MSH2-x mismatch repair heterodimer components

Genes assigned to this bin (1):
- TWI34G0314
